Pentose and glucuronate interconversions - Frederiksenia canicola
KEGG pathway fcl00040
Organism: Frederiksenia canicola (Prokaryotes > Bacteria > other Gammaproteobacteria > Frederiksenia)
The steps and any description are KEGG's general ones. This genome's genes are matched to them by orthology.
Class: Metabolism > Carbohydrate metabolism

Reactions
D-Glucose 1-phosphate => UDP-glucose. UTP + D-Glucose 1-phosphate <=> Diphosphate + UDP-glucose (R00289, EC 2.7.7.9). Catalysed by UTP--glucose-1-phosphate uridylyltransferase: A4G17_07575.
3-Dehydro-L-gulonate <=> (4R,5S)-4,5,6-Trihydroxy-2,3-dioxohexanoate. 3-Dehydro-L-gulonate + NAD+ <=> (4R,5S)-4,5,6-Trihydroxy-2,3-dioxohexanoate + NADH + H+ (R02637, EC 1.1.1.130). Catalysed by 3-dehydro-L-gulonate 2-dehydrogenase: A4G17_03000.
3-Dehydro-L-gulonate <=> (4R,5S)-4,5,6-Trihydroxy-2,3-dioxohexanoate. 3-Dehydro-L-gulonate + NADP+ <=> (4R,5S)-4,5,6-Trihydroxy-2,3-dioxohexanoate + NADPH + H+ (R02639, EC 1.1.1.130). Catalysed by 3-dehydro-L-gulonate 2-dehydrogenase: A4G17_03000.
3-Dehydro-L-gulonate => 3-Dehydro-L-gulonate 6-phosphate. 3-Dehydro-L-gulonate + ATP <=> 3-Dehydro-L-gulonate 6-phosphate + ADP (R07127, EC 2.7.1.53). Catalysed by L-xylulokinase: A4G17_02955.
3-Dehydro-L-gulonate 6-phosphate => L-Xylulose 5-phosphate. 3-Dehydro-L-gulonate 6-phosphate + H+ <=> L-Xylulose 5-phosphate + CO2 (R07125, EC 4.1.1.85). Catalysed by 3-dehydro-L-gulonate-6-phosphate decarboxylase: ulaD (A4G17_03030).
L-Xylulose <=> L-Xylulose 5-phosphate. ATP + L-Xylulose <=> ADP + L-Xylulose 5-phosphate (R01901, EC 2.7.1.53). Catalysed by L-xylulokinase: A4G17_02955.
D-Ribulose 5-phosphate <=> D-Xylulose 5-phosphate (R01529, EC 5.1.3.1). Catalysed by ribulose-phosphate 3-epimerase: A4G17_04200.
D-Arabinose <=> D-Ribulose (R01577, EC 5.3.1.3). Catalysed by L-fucose/D-arabinose isomerase: A4G17_02250.
D-Ribulose => D-Ribulose 1-phosphate. ATP + D-Ribulose <=> ADP + D-Ribulose 1-phosphate (R12695, EC 2.7.1.51). Catalysed by L-fuculokinase: A4G17_02245.
D-Ribulose 1-phosphate <=> Glycerone phosphate + Glycolaldehyde (R12696, EC 4.1.2.17). Catalysed by L-fuculose-phosphate aldolase: A4G17_02235.
L-Ribulose 5-phosphate <=> L-Xylulose 5-phosphate (R03244, EC 5.1.3.22). Catalysed by L-ribulose-5-phosphate 3-epimerase: A4G17_02950.
L-Ribulose 5-phosphate <=> D-Xylulose 5-phosphate (R05850, EC 5.1.3.4). Catalysed by L-ribulose-5-phosphate 4-epimerase: A4G17_02945.
